DTDP-L-rhamnose biosynthesis in Dorea longicatena

Class: Carbohydrate biosynthesis. Proteins placed by automatic annotation (unreviewed entries).

Member: dTDP-4-dehydrorhamnose 3,5-epimerase (EC 5.1.3.13). Genes: rfbC (DW265_08960, A0A174KPC5)
  dTDP-4-dehydro-6-deoxy-alpha-D-glucose = dTDP-4-dehydro-beta-L-rhamnose [RHEA:16969]
Other members. Genes: rfbD (DW265_08955, A0A414SU66), rfbD (DW265_00765, A0A414T410)
